Pathway: Histidine metabolism - Candidatus Nitrotoga arctica
KEGG pathway narc00340
Organism: Candidatus Nitrotoga arctica (Prokaryotes > Bacteria > Betaproteobacteria > Nitrotoga)
Derived from the reference map by orthology, which does not show that the pathway is active here.
Class: Metabolism > Amino acid metabolism

[Histidine biosynthesis, PRPP => histidine (module M00026, complete in this genome)]
1) 5-Phospho-alpha-D-ribose 1-diphosphate <=> 1-(5-Phospho-D-ribosyl)-ATP. 1-(5-Phospho-D-ribosyl)-ATP + Diphosphate <=> ATP + 5-Phospho-alpha-D-ribose 1-diphosphate (R01071, EC 2.4.2.17). Catalysed by ATP phosphoribosyltransferase: hisG (NTG6680_3144); ATP phosphoribosyltransferase regulatory subunit: hisZ (NTG6680_2442).
2) 1-(5-Phospho-D-ribosyl)-ATP => Phosphoribosyl-AMP. 1-(5-Phospho-D-ribosyl)-ATP + H2O <=> Phosphoribosyl-AMP + Diphosphate (R04035, EC 3.6.1.31). Catalysed by phosphoribosyl-ATP pyrophosphohydrolase: hisE (NTG6680_2800).
3) Phosphoribosyl-AMP => 5-(5-Phospho-D-ribosylaminoformimino)-1-(5-phosphoribosyl)-imidazole-4-carboxamide. Phosphoribosyl-AMP + H2O <=> 5-(5-Phospho-D-ribosylaminoformimino)-1-(5-phosphoribosyl)-imidazole-4-carboxamide (R04037, EC 3.5.4.19). Catalysed by phosphoribosyl-AMP cyclohydrolase: hisI (NTG6680_2801).
4) 5-(5-Phospho-D-ribosylaminoformimino)-1-(5-phosphoribosyl)-imidazole-4-carboxamide <=> N-(5'-Phospho-D-1'-ribulosylformimino)-5-amino-1-(5''-phospho-D-ribosyl)-4-imidazolecarboxamide (R04640, EC 5.3.1.16). Catalysed by phosphoribosylformimino-5-aminoimidazole carboxamide ribotide isomerase: hisA (NTG6680_2803).
5) N-(5'-Phospho-D-1'-ribulosylformimino)-5-amino-1-(5''-phospho-D-ribosyl)-4-imidazolecarboxamide => D-erythro-1-(Imidazol-4-yl)glycerol 3-phosphate. N-(5'-Phospho-D-1'-ribulosylformimino)-5-amino-1-(5''-phospho-D-ribosyl)-4-imidazolecarboxamide + L-Glutamine <=> D-erythro-1-(Imidazol-4-yl)glycerol 3-phosphate + 1-(5'-Phosphoribosyl)-5-amino-4-imidazolecarboxamide + L-Glutamate (R04558, EC 4.3.2.10). Catalysed by imidazole glycerol-phosphate synthase subunit HisF: hisF (NTG6680_2802); imidazole glycerol-phosphate synthase subunit HisH: hisH (NTG6680_2804).
6) D-erythro-1-(Imidazol-4-yl)glycerol 3-phosphate => 3-(Imidazol-4-yl)-2-oxopropyl phosphate. D-erythro-1-(Imidazol-4-yl)glycerol 3-phosphate <=> 3-(Imidazol-4-yl)-2-oxopropyl phosphate + H2O (R03457, EC 4.2.1.19). Catalysed by imidazoleglycerol-phosphate dehydratase: hisB (NTG6680_2805).
7) 3-(Imidazol-4-yl)-2-oxopropyl phosphate <=> L-Histidinol phosphate. L-Histidinol phosphate + 2-Oxoglutarate <=> 3-(Imidazol-4-yl)-2-oxopropyl phosphate + L-Glutamate (R03243, EC 2.6.1.9). Catalysed by histidinol-phosphate aminotransferase: hisC (NTG6680_2182), hisC (NTG6680_2806).
8) L-Histidinol phosphate => L-Histidinol. Reaction R03013. No gene is listed for this step.
9) L-Histidinol => L-Histidinal. L-Histidinol + NAD+ <=> L-Histidinal + NADH + H+ (R03012, EC 1.1.1.23). Catalysed by histidinol dehydrogenase: hisD (NTG6680_3143).
10) L-Histidinal => L-Histidine. L-Histidinal + H2O + NAD+ <=> L-Histidine + NADH + H+ (R01163, EC 1.1.1.23). Catalysed by histidinol dehydrogenase: hisD.

[Further reactions]
L-Histidine => Hercynine. L-Histidine + 3 S-Adenosyl-L-methionine + H+ <=> Hercynine + 3 S-Adenosyl-L-homocysteine (R01169, EC 2.1.1.44). Catalysed by L-histidine Nalpha-methyltransferase: NTG6680_1584.

[Modules complete in this genome]
Histidine biosynthesis, PRPP => histidine (M00026)
